L-lysine degradation via saccharopine pathway in Paraburkholderia phymatum STM815

Class: Amino-acid degradation. Proteins placed by automatic annotation (unreviewed entries).

Sub-pathway: glutaryl-CoA from L-lysine
Step 6 of 6: dihydrolipoyllysine-residue succinyltransferase (EC 2.3.1.61). Genes: Bphy_1720 (B2JKS5)
  N(6)-[(R)-dihydrolipoyl]-L-lysyl-[protein] + succinyl-CoA = N(6)-[(R)-S(8)-succinyldihydrolipoyl]-L-lysyl-[protein] + CoA [RHEA:15213]
